Organism: Piliocolobus tephrosceles. Proteins placed by automatic annotation (unreviewed entries).

Sub-pathway: N-formimidoyl-L-glutamate from L-histidine
Step 1 of 3: histidine ammonia-lyase (EC 4.3.1.3). Genes: HAL (A0A8C9G9U7)
  L-histidine = trans-urocanate + NH4(+) [RHEA:21232]
Step 2 of 3: urocanate hydratase (EC 4.2.1.49). Genes: UROC1 (A0A8C9GTS7)
  4-imidazolone-5-propanoate = trans-urocanate + H2O [RHEA:13101]
Step 3 of 3: imidazolonepropionase (EC 3.5.2.7). Genes: AMDHD1 (A0A8C9G9I6)
  4-imidazolone-5-propanoate + H2O = N-formimidoyl-L-glutamate [RHEA:23660]

Not placed at a step:
Other members. Genes: FTCD (A0A8C9GMC8)

Pathway: L-histidine degradation into L-glutamate (amino-acid degradation) in Piliocolobus tephrosceles.
